Longevity regulating pathway - multiple species in Yarrowia lipolytica CLIB122
Subsystem of eciYali_batch (ecModels, model), a genome-scale metabolic model of Yarrowia lipolytica CLIB122. It holds 13 reactions and 7 genes.

reaction | equation | compartment | EC | gene rule | PMID
adenylate cyclase (No1) | ATP + 8.1699e-06 prot_Q6CE40 -> 3',5'-cyclic AMP + diphosphate | cytoplasm | - | YALI0B18759g | -
catalase (arm) | 2 hydrogen peroxide -> pmet_y000255 | cytoplasm | - | YALI0E34265g or YALI0E34749g or YALI0F30987g | -
catalase (No1) | pmet_y000255 + 3.268e-10 prot_Q6C3J7 -> 2 H2O + oxygen | cytoplasm | - | YALI0E34265g | -
catalase (No2) | pmet_y000255 + 3.268e-10 prot_Q6C3H7 -> 2 H2O + oxygen | cytoplasm | - | YALI0E34749g | -
catalase (No3) | pmet_y000255 + 3.268e-10 prot_Q6BZT7 -> 2 H2O + oxygen | cytoplasm | - | YALI0F30987g | -
catalase (arm) | 2 hydrogen peroxide -> pmet_y000256 | peroxisome | - | YALI0E34265g or YALI0E34749g or YALI0F30987g | -
catalase (No1) | 3.268e-10 prot_Q6C3J7 [cytoplasm] + pmet_y000256 [peroxisome] -> 2 H2O [peroxisome] + oxygen [peroxisome] | several | - | YALI0E34265g | -
catalase (No2) | 3.268e-10 prot_Q6C3H7 [cytoplasm] + pmet_y000256 [peroxisome] -> 2 H2O [peroxisome] + oxygen [peroxisome] | several | - | YALI0E34749g | -
catalase (No3) | 3.268e-10 prot_Q6BZT7 [cytoplasm] + pmet_y000256 [peroxisome] -> 2 H2O [peroxisome] + oxygen [peroxisome] | several | - | YALI0F30987g | -
NAD nucleosidase nuclear (arm) | H2O + NAD -> pmet_y000767 | nucleus | - | YALI0C23034g or YALI0F11583g | -
NAD nucleosidase nuclear (No1) | pmet_y000767 [nucleus] + 1.7253e-06 prot_Q6CB00 [cytoplasm] -> ADP-ribose [nucleus] + H+ [nucleus] + nicotinamide [nucleus] | several | - | YALI0C23034g | -
NAD nucleosidase nuclear (No2) | pmet_y000767 [nucleus] + 1.7253e-06 prot_Q6C219 [cytoplasm] -> ADP-ribose [nucleus] + H+ [nucleus] + nicotinamide [nucleus] | several | - | YALI0F11583g | -
nicotinamidase (No1) | H2O + nicotinamide + 7.3099e-05 prot_Q6CG92 -> ammonium + nicotinate | cytoplasm | - | YALI0A21153g | -